Type X secretion system in Acidothermaceae bacterium B102

Genome GCA_033097465.1 (Actinomycetota); 1 of 6 orthologous groups present.

- ChiX, Type X secretion system peptidoglycan hydrolase component ChiX (COG6078): acdb102_12390 (BEP12928.1, 409 aa), acdb102_18760 (BEP13565.1, 353 aa), acdb102_38710 (BEP15560.1, 334 aa), acdb102_46840 (BEP16373.1, 224 aa)
Not found in this genome: ChiW (COG6077), ChiY (COG6079), ChiZ (COG6080), LydA (COG6081), ZliS (COG3926)
